Nuclear RNA decay

Organism: Caenorhabditis elegans
Source: Reactome R-CEL-9930044; GO: RNA catabolic process (GO:0006401)

Inferred computationally, by protein orthology, from the curated human pathway; names of forms and residue numbers follow that pathway's proteins.

Evidence (PubMed): 19056938, 21765801, 7608167, 28283058, 23517755, 21855801, 23523372, 34948199, 31777937, 27434818, 38637632, 32075771, 23863139, 24270879, 39366352

Parent pathway: Metabolism of RNA

Steps, following the curated links (steps without a link are placed after those that make their inputs):

Step 1. The NEXT complex binds ZC3H4:WDR82:CBCA:m7GpppN-RNA
Equation: NEXT homodimer + ZC3H4:WDR82:CBCA:m7GpppN-RNA → NEXT:ZC3H4:CBCA:m7GpppN-RNA + swd-2.2
Compartment: nucleoplasm
Where:
  NEXT homodimer = complex of 2 RBM7:ZCCHC8:SKIV2L2
  RBM7:ZCCHC8:SKIV2L2 = complex of SKIV2L2 (mtr-4), ZCCHC8 (Y34D9A.7), rbm-7
  ZC3H4:WDR82:CBCA:m7GpppN-RNA = complex of ZC3H4:WDR82, Ghost homologue of m7GpppN-RNA, CBCA complex
  ZC3H4:WDR82 = complex of ZC3H4 (T26A8.4), swd-2.2
  CBCA complex = complex of ncbp-1, NCBP2 (ncbp-2), srrt-1
  NEXT:ZC3H4:CBCA:m7GpppN-RNA = complex of NEXT homodimer, ZC3H4 (T26A8.4), CBCA:m7GpppN-RNA
  CBCA:m7GpppN-RNA = complex of Ghost homologue of m7GpppN-RNA, CBCA complex
Evidence (PubMed): 38637632, 37329882, 32075771, 35688157, 25578728, 37329883, 35688134, 33767452, 33913806
Leads to: step 2

Step 2. NEXT:ZC3H4:CBCA:m7GpppN-RNA binds the RNA exosome
Equation: RNA exosome + NEXT:ZC3H4:CBCA:m7GpppN-RNA → RNA exosome:NEXT:ZC3H4:CBCA:m7GpppN-RNA
Compartment: nucleoplasm
Where:
  RNA exosome = complex of EXOSC10:C1D:MPHOSPH6, Exosome core complex, dis-3
  EXOSC10:C1D:MPHOSPH6 = complex of C1D (Y51H7C.7), MPHOSPH6 (F29A7.6), EXOSC10 (crn-3)
  Exosome core complex = complex of crn-5, exos-9, exos-2, exos-3, exos-8, exos-1, exos-4.1, Ghost homologue of EXOSC6, exos-7
  RNA exosome:NEXT:ZC3H4:CBCA:m7GpppN-RNA = complex of NEXT homodimer, RNA exosome, ZC3H4 (T26A8.4), CBCA:m7GpppN-RNA
Evidence (PubMed): 37329882, 17412707, 37329883, 24270879
Leads to: step 3

Step 3. The RNA exosome in RNA exosome:NEXT:ZC3H4:WDR82:CBCA:capped RNA hydrolyzes capped RNA
Equation: RNA exosome:NEXT:ZC3H4:CBCA:m7GpppN-RNA → NEXT homodimer + RNA exosome + ZC3H4 (T26A8.4) + CBCA complex
Compartment: nucleoplasm
Evidence (PubMed): 21705430, 33952325, 29906447, 21855801, 17174896, 24270879

Step 4. MTREX (MTR4, SKIV2L2) in PAXT:RBM26:RBM27:ZC3H3:YTHDC1:YTHDC2:CBCA:polyadenylated m7GpppN-RNA:PABPN1 binds the RNA exosome
Equation: PAXT:PAPOLG:RBM26:RBM27:ZC3H3:YTHDC1:YTHDC2:CBCA:polyadenylated m7GpppN-RNA:PABPN1 + RNA exosome → PAXT:PAPOLG:RBM26:RBM27:ZC3H3:YTHDC1:YTHDC2:CBCA:polyadenylated m7GpppN-RNA:PAPBN1:RNA exosome
Compartment: nucleoplasm
Where:
  PAXT:PAPOLG:RBM26:RBM27:ZC3H3:YTHDC1:YTHDC2:CBCA:polyadenylated m7GpppN-RNA:PABPN1 = complex of Ghost homologue of YTHDC1, Ghost homologue of ZC3H3, PAPOLG (pap-1), CBCA:polyadenylated m7GpppN-RNA:PABPN1, PAXT connection, rbm-26(1-1060), ythc-2, rbm-26(1-1007)
  CBCA:polyadenylated m7GpppN-RNA:PABPN1 = complex of Ghost homologue of 3'-polyadenylated m7GpppN-RNA, pabp-2, CBCA complex
  PAXT connection = complex of SKIV2L2 (mtr-4), Ghost homologue of ZFC3H1
  PAXT:PAPOLG:RBM26:RBM27:ZC3H3:YTHDC1:YTHDC2:CBCA:polyadenylated m7GpppN-RNA:PAPBN1:RNA exosome = complex of PAXT:PAPOLG:RBM26:RBM27:ZC3H3:YTHDC1:YTHDC2:CBCA:polyadenylated m7GpppN-RNA:PABPN1, RNA exosome
Evidence (PubMed): 27871484, 39461342, 17412707, 32075771, 31950173

Step 5. NEXT:ZC3H18:CBCA:m7GpppN-RNA binds the RNA exosome
Equation: RNA exosome + NEXT:ZC3H18:CBCA:m7GpppN-RNA → RNA exosome:NEXT:ZC3H18:CBCA:m7GpppN-RNA
Compartment: nucleoplasm
Where:
  NEXT:ZC3H18:CBCA:m7GpppN-RNA = complex of NEXT homodimer, Ghost homologue of ZC3H18, CBCA:m7GpppN-RNA
  RNA exosome:NEXT:ZC3H18:CBCA:m7GpppN-RNA = complex of NEXT homodimer, RNA exosome, Ghost homologue of ZC3H18, CBCA:m7GpppN-RNA
Evidence (PubMed): 17412707, 21855801, 24270879

Genes (24): F29A7.6, T26A8.4, Y34D9A.7, Y51H7C.7, crn-3, crn-5, dis-3, exos-1, exos-2, exos-3, exos-4.1, exos-7, exos-8, exos-9, mtr-4, ncbp-1, ncbp-2, pabp-2, pap-1, rbm-26, rbm-7, srrt-1, swd-2.2, ythc-2